A/V-type ATP synthase in Suicoccus acidiformans ZY16052

Genome GCF_003546865.1 (Bacilli); 7 of 8 orthologous groups present.

- NtpA, Archaeal/vacuolar-type H+-ATPase catalytic subunit A/Vma1 (COG1155; EC 7.1.2.2): CL176_RS02765 (WP_118989953.1, 591 aa), CL176_RS06130 (WP_162890854.1, 593 aa)
- NtpB, Archaeal/vacuolar-type H+-ATPase subunit B/Vma2 (COG1156; EC 7.1.2.2): CL176_RS02770 (WP_118989954.1, 460 aa), CL176_RS06125 (WP_118990503.1, 460 aa)
- NtpI, Archaeal/vacuolar-type H+-ATPase subunit I/STV1 (COG1269; EC 7.1.2.2): CL176_RS02740 (WP_118989948.1, 653 aa), CL176_RS06155 (WP_118990508.1, 667 aa)
- NtpE, Archaeal/vacuolar-type H+-ATPase subunit E/Vma4 (COG1390; EC 7.1.2.2): CL176_RS02750 (WP_118989950.1, 189 aa)
- NtpD, Archaeal/vacuolar-type H+-ATPase subunit D/Vma8 (COG1394; EC 7.1.2.2): CL176_RS02775 (WP_118989955.1, 219 aa), CL176_RS06120 (WP_118990502.1, 208 aa)
- NtpF, Archaeal/vacuolar-type H+-ATPase subunit F/Vma7 (COG1436; EC 7.1.2.2): CL176_RS02760 (WP_118989952.1, 103 aa), CL176_RS06135 (WP_118990504.1, 105 aa)
- NtpC, Archaeal/vacuolar-type H+-ATPase subunit C/Vma6 (COG1527; EC 7.1.2.2): CL176_RS02755 (WP_118989951.1, 334 aa), CL176_RS06140 (WP_118990505.1, 338 aa)
Not found in this genome: NtpH (COG2811)
